A KEGG organism pathway
Organism: Aeribacillus pallidus (Prokaryotes > Bacteria > Bacilli > Aeribacillus)
Projected from a reference pathway through KEGG orthologs, so not all of it need apply to this organism.
Only part of this genome's gene assignments is listed here.

[Reaction sequence 1]
1) Pimeloyl-[acyl-carrier protein] => 8-Amino-7-oxononanoate. Pimeloyl-[acyl-carrier protein] + L-Alanine <=> 8-Amino-7-oxononanoate + Acyl-carrier protein + CO2 (R10124, EC 2.3.1.47). Catalysed by 8-amino-7-oxononanoate synthase: AP3564_14145.
2) New starting compound: Pimeloyl-CoA => 8-Amino-7-oxononanoate. Pimeloyl-CoA + L-Alanine <=> 8-Amino-7-oxononanoate + CoA + CO2 (R03210, EC 2.3.1.47). Catalysed by 8-amino-7-oxononanoate synthase: AP3564_14145.
3) 8-Amino-7-oxononanoate => 7,8-Diaminononanoate. S-Adenosyl-L-methionine + 8-Amino-7-oxononanoate <=> S-Adenosyl-4-methylthio-2-oxobutanoate + 7,8-Diaminononanoate (R03231, EC 2.6.1.62). Catalysed by adenosylmethionine---8-amino-7-oxononanoate aminotransferase: AP3564_10750.
4) 7,8-Diaminononanoate => Dethiobiotin. ATP + 7,8-Diaminononanoate + CO2 <=> ADP + Orthophosphate + Dethiobiotin (R03182, EC 6.3.3.3). Catalysed by dethiobiotin synthetase: AP3564_10755.
5) Dethiobiotin => Biotin. Dethiobiotin + Sulfur donor + 2 S-Adenosyl-L-methionine + 2 e- + 2 H+ <=> Biotin + 2 L-Methionine + 2 5'-Deoxyadenosine (R01078, EC 2.8.1.6). Catalysed by biotin synthase: AP3564_12920.

[Reaction sequence 2 (genes listed for only part of it)]
1) Malonyl-[acyl-carrier protein] => Malonyl-[acp] methyl ester. Reaction R09543.
2) Malonyl-[acp] methyl ester => 3-Ketoglutaryl-[acp] methyl ester. Malonyl-[acp] methyl ester + Malonyl-[acyl-carrier protein] <=> 3-Ketoglutaryl-[acp] methyl ester + CO2 + Acyl-carrier protein (R10115, EC 2.3.1.179). Catalysed by 3-oxoacyl-[acyl-carrier-protein] synthase II: AP3564_10105.
3) 3-Ketoglutaryl-[acp] methyl ester => 3-Hydroxyglutaryl-[acp] methyl ester. 3-Ketoglutaryl-[acp] methyl ester + NADPH + H+ <=> 3-Hydroxyglutaryl-[acp] methyl ester + NADP+ (R10116, EC 1.1.1.100). Catalysed by 3-oxoacyl-[acyl-carrier protein] reductase: AP3564_11850, fabG (AP3564_15880), AP3564_16365, fabG (AP3564_19440).
4) 3-Hydroxyglutaryl-[acp] methyl ester => Enoylglutaryl-[acp] methyl ester. 3-Hydroxyglutaryl-[acp] methyl ester <=> Enoylglutaryl-[acp] methyl ester + H2O (R10117, EC 4.2.1.59). Catalysed by 3-hydroxyacyl-[acyl-carrier-protein] dehydratase: AP3564_03795.
5) Enoylglutaryl-[acp] methyl ester => Glutaryl-[acp] methyl ester. Enoylglutaryl-[acp] methyl ester + NADPH + H+ <=> Glutaryl-[acp] methyl ester + NADP+ (R10118, EC 1.3.1.10). Catalysed by enoyl-[acyl-carrier protein] reductase I: AP3564_10240.
6) Glutaryl-[acp] methyl ester => 3-Ketopimeloyl-[acp] methyl ester. Glutaryl-[acp] methyl ester + Malonyl-[acyl-carrier protein] <=> 3-Ketopimeloyl-[acp] methyl ester + CO2 + Acyl-carrier protein (R10119, EC 2.3.1.179). Catalysed by 3-oxoacyl-[acyl-carrier-protein] synthase II: AP3564_10105.
7) 3-Ketopimeloyl-[acp] methyl ester => 3-Hydroxypimeloyl-[acp] methyl ester. 3-Ketopimeloyl-[acp] methyl ester + NADPH + H+ <=> 3-Hydroxypimeloyl-[acp] methyl ester + NADP+ (R10120, EC 1.1.1.100). Catalysed by 3-oxoacyl-[acyl-carrier protein] reductase: AP3564_11850, fabG, AP3564_16365.
8) 3-Hydroxypimeloyl-[acp] methyl ester => Enoylpimeloyl-[acp] methyl ester. 3-Hydroxypimeloyl-[acp] methyl ester <=> Enoylpimeloyl-[acp] methyl ester + H2O (R10121, EC 4.2.1.59). Catalysed by 3-hydroxyacyl-[acyl-carrier-protein] dehydratase: AP3564_03795.
9) Enoylpimeloyl-[acp] methyl ester => Pimeloyl-[acyl-carrier protein] methyl ester. Enoylpimeloyl-[acp] methyl ester + NADPH + H+ <=> Pimeloyl-[acyl-carrier protein] methyl ester + NADP+ (R10122, EC 1.3.1.10). Catalysed by enoyl-[acyl-carrier protein] reductase I: AP3564_10240.
10) Pimeloyl-[acyl-carrier protein] methyl ester => Pimeloyl-[acyl-carrier protein]. Reaction R09725.

[Further reactions]
* Pimelate => Pimeloyl-CoA. ATP + Pimelate + CoA <=> AMP + Diphosphate + Pimeloyl-CoA (R03209, EC 6.2.1.14). Catalysed by 6-carboxyhexanoate--CoA ligase: AP3564_14135.
* 8-Amino-7-(carboxyamino)nonanoate => Dethiobiotin. 8-Amino-7-(carboxyamino)nonanoate + ATP <=> Dethiobiotin + ADP + Orthophosphate (R12934, EC 6.3.3.3). Catalysed by dethiobiotin synthetase: AP3564_10755.
* Biotin => Biotinyl-5'-AMP. ATP + Biotin <=> Diphosphate + Biotinyl-5'-AMP (R01074, EC 6.3.4.15). Catalysed by BirA family transcriptional regulator, biotin operon repressor / biotin---[acetyl-CoA-carboxylase] ligase: AP3564_17020.
* Biotinyl-5'-AMP => Holo-[carboxylase]. Biotinyl-5'-AMP + Apo-[carboxylase] <=> AMP + Holo-[carboxylase] (R05145, EC 6.3.4.15). Catalysed by BirA family transcriptional regulator, biotin operon repressor / biotin---[acetyl-CoA-carboxylase] ligase: AP3564_17020.

This pathway is Biotin metabolism - Aeribacillus pallidus.
KEGG pathway apak00780
Class: Metabolism > Metabolism of cofactors and vitamins

[Modules complete in this genome]
* Biotin biosynthesis, pimeloyl-ACP/CoA => biotin (M00123)
* Biotin biosynthesis, BioW pathway, pimelate => pimeloyl-CoA => biotin (M00577)
